Pathway: Glycolysis / Gluconeogenesis - Microcystis protocystis
KEGG pathway mprc00010
Organism: Microcystis protocystis (Prokaryotes > Bacteria > Cyanobacteriota > Microcystis)
Derived from the reference map by orthology, which does not show that the pathway is active here.
Only part of this genome's gene assignments is listed here.
Class: Metabolism > Carbohydrate metabolism

Gluconeogenesis, oxaloacetate => fructose-6P (module M00003, complete in this genome):
1. Oxaloacetate => Phosphoenolpyruvate. ATP + Oxaloacetate <=> ADP + Phosphoenolpyruvate + CO2 (R00341, EC 4.1.1.49). Catalysed by phosphoenolpyruvate carboxykinase (ATP): pckA (ACQY1X_07595).
2. Phosphoenolpyruvate <=> 2-Phospho-D-glycerate. 2-Phospho-D-glycerate <=> Phosphoenolpyruvate + H2O (R00658, EC 4.2.1.11). Catalysed by enolase 1/2/3: eno (ACQY1X_20615).
3. 2-Phospho-D-glycerate <=> 3-Phospho-D-glycerate (R01518, EC 5.4.2.12). Catalysed by 2,3-bisphosphoglycerate-independent phosphoglycerate mutase: gpmI (ACQY1X_19895).
4. 3-Phospho-D-glycerate <=> 3-Phospho-D-glyceroyl phosphate. ATP + 3-Phospho-D-glycerate <=> ADP + 3-Phospho-D-glyceroyl phosphate (R01512, EC 2.7.2.3). Catalysed by phosphoglycerate kinase: ACQY1X_01875.
5. 3-Phospho-D-glyceroyl phosphate <=> D-Glyceraldehyde 3-phosphate. D-Glyceraldehyde 3-phosphate + Orthophosphate + NAD+ <=> 3-Phospho-D-glyceroyl phosphate + NADH + H+ (R01061, EC 1.2.1.12). Catalysed by glyceraldehyde 3-phosphate dehydrogenase (phosphorylating): gap (ACQY1X_08795).
6. D-Glyceraldehyde 3-phosphate <=> Glycerone phosphate (R01015, EC 5.3.1.1). Catalysed by triosephosphate isomerase (TIM): tpiA (ACQY1X_11965).
7. Glycerone phosphate + D-Glyceraldehyde 3-phosphate <=> D-Fructose 1,6-bisphosphate. D-Fructose 1,6-bisphosphate <=> Glycerone phosphate + D-Glyceraldehyde 3-phosphate (R01068, EC 4.1.2.13). Catalysed by fructose-bisphosphate aldolase, class II: fba (ACQY1X_18495).
8. D-Fructose 1,6-bisphosphate => D-Fructose 6-phosphate. D-Fructose 1,6-bisphosphate + H2O <=> D-Fructose 6-phosphate + Orthophosphate (R00762, EC 3.1.3.11). Catalysed by fructose-1,6-bisphosphatase I: fbp (ACQY1X_14470); fructose-1,6-bisphosphatase II / sedoheptulose-1,7-bisphosphatase: glpX (ACQY1X_09465).

Pyruvate oxidation, pyruvate => acetyl-CoA (module M00307, complete in this genome):
1. Pyruvate + Thiamin diphosphate => 2-(alpha-Hydroxyethyl)thiamine diphosphate. Pyruvate + Thiamin diphosphate <=> 2-(alpha-Hydroxyethyl)thiamine diphosphate + CO2 (R00014, EC 1.2.4.1). Catalysed by pyruvate dehydrogenase E1 component subunit alpha: pdhA (ACQY1X_12340).
2. 2-(alpha-Hydroxyethyl)thiamine diphosphate + Enzyme N6-(lipoyl)lysine <=> [Dihydrolipoyllysine-residue acetyltransferase] S-acetyldihydrolipoyllysine + Thiamin diphosphate (R03270, EC 1.2.4.1). Catalysed by pyruvate dehydrogenase E1 component subunit alpha: pdhA.
3. [Dihydrolipoyllysine-residue acetyltransferase] S-acetyldihydrolipoyllysine <=> Acetyl-CoA + Enzyme N6-(dihydrolipoyl)lysine. Reaction R02569.
  Alternative to steps 1-3: Pyruvate => Acetyl-CoA. Pyruvate + CoA + NAD+ <=> Acetyl-CoA + CO2 + NADH + H+ (R00209, EC 1.2.1.104). Catalysed by pyruvate dehydrogenase E1 component subunit alpha: pdhA; dihydrolipoyl dehydrogenase: lpdA (ACQY1X_12705). Alternatively: 2 Reduced ferredoxin + Acetyl-CoA + CO2 + 2 H+ <=> 2 Oxidized ferredoxin + Pyruvate + CoA (R01196, EC 1.2.7.1). Catalysed by pyruvate-ferredoxin/flavodoxin oxidoreductase: nifJ (ACQY1X_02890). Alternatively: Pyruvate + CoA + Oxidized flavodoxin <=> Acetyl-CoA + CO2 + Reduced flavodoxin (R10866, EC 1.2.8.1). Catalysed by pyruvate-ferredoxin/flavodoxin oxidoreductase: nifJ.
4. Enzyme N6-(dihydrolipoyl)lysine <=> Enzyme N6-(lipoyl)lysine. Enzyme N6-(dihydrolipoyl)lysine + NAD+ <=> Enzyme N6-(lipoyl)lysine + NADH + H+ (R07618, EC 1.8.1.4). Catalysed by dihydrolipoyl dehydrogenase: lpdA.

Further reactions:
  Acetate => Acetyl-CoA. ATP + Acetate + CoA <=> AMP + Diphosphate + Acetyl-CoA (R00235, EC 6.2.1.1). Catalysed by acetyl-CoA synthetase: acs (ACQY1X_07330).
  Ethanol <=> Acetaldehyde. Ethanol + NADP+ <=> Acetaldehyde + NADPH + H+ (R00746, EC 1.1.1.2). Catalysed by alcohol/geraniol dehydrogenase (NADP+): ahr (ACQY1X_23500).
  Ethanol <=> Acetaldehyde. Ethanol + NAD+ <=> Acetaldehyde + NADH + H+ (R00754, EC 1.1.1.1). Catalysed by acetaldehyde dehydrogenase / alcohol dehydrogenase: adhE (ACQY1X_21255).

Modules complete in this genome:
  Glycolysis, core module involving three-carbon compounds (M00002)
  Gluconeogenesis, oxaloacetate => fructose-6P (M00003)
  Glycolysis (Embden-Meyerhof pathway), glucose => pyruvate (M00001)
  Pyruvate oxidation, pyruvate => acetyl-CoA (M00307)
